A KEGG organism pathway
Organism: Vibrio furnissii (Prokaryotes > Bacteria > other Gammaproteobacteria > Vibrio)
The steps and any description are KEGG's general ones. This genome's genes are matched to them by orthology.

Reaction sequence 1
1. beta-D-Glucose 6-phosphate => D-Glucono-1,5-lactone 6-phosphate. beta-D-Glucose 6-phosphate + NADP+ <=> D-Glucono-1,5-lactone 6-phosphate + NADPH + H+ (R02736, EC 1.1.1.363, 1.1.1.49). Catalysed by glucose-6-phosphate 1-dehydrogenase: vfu_B00575. Alternatively: beta-D-Glucose 6-phosphate + NAD+ <=> D-Glucono-1,5-lactone 6-phosphate + NADH + H+ (R10907, EC 1.1.1.363). Catalysed by glucose-6-phosphate 1-dehydrogenase: vfu_B00575.
2. D-Glucono-1,5-lactone 6-phosphate => 6-Phospho-D-gluconate. D-Glucono-1,5-lactone 6-phosphate + H2O <=> 6-Phospho-D-gluconate (R02035, EC 3.1.1.31). Catalysed by 6-phosphogluconolactonase: vfu_B00576.
3. 6-Phospho-D-gluconate => D-Ribulose 5-phosphate. 6-Phospho-D-gluconate + NADP+ <=> D-Ribulose 5-phosphate + CO2 + NADPH + H+ (R01528, EC 1.1.1.44). Catalysed by 6-phosphogluconate dehydrogenase: vfu_A01733, vfu_B00577. Alternatively: 6-Phospho-D-gluconate + NAD+ <=> D-Ribulose 5-phosphate + CO2 + NADH + H+ (R10221, EC 1.1.1.343). Catalysed by 6-phosphogluconate dehydrogenase: vfu_A01733, vfu_B00577.
4. D-Ribulose 5-phosphate <=> D-Xylulose 5-phosphate (R01529, EC 5.1.3.1). Catalysed by ribulose-phosphate 3-epimerase: vfu_A00638.
5. From the product of step 3: D-Ribulose 5-phosphate <=> D-Ribose 5-phosphate. D-Ribose 5-phosphate <=> D-Ribulose 5-phosphate (R01056, EC 5.3.1.6). Catalysed by ribose 5-phosphate isomerase A: vfu_A00817.
6. D-Ribose 5-phosphate + D-Xylulose 5-phosphate <=> Sedoheptulose 7-phosphate + D-Glyceraldehyde 3-phosphate. Sedoheptulose 7-phosphate + D-Glyceraldehyde 3-phosphate <=> D-Ribose 5-phosphate + D-Xylulose 5-phosphate (R01641, EC 2.2.1.1). Catalysed by transketolase: vfu_B00095, vfu_A03040.
7. Sedoheptulose 7-phosphate + D-Glyceraldehyde 3-phosphate <=> D-Erythrose 4-phosphate + D-Fructose 6-phosphate (R08575, EC 2.2.1.2). Catalysed by transaldolase: vfu_B00096.
8. D-Erythrose 4-phosphate + D-Xylulose 5-phosphate <=> D-Fructose 6-phosphate + D-Glyceraldehyde 3-phosphate. D-Fructose 6-phosphate + D-Glyceraldehyde 3-phosphate <=> D-Erythrose 4-phosphate + D-Xylulose 5-phosphate (R01067, EC 2.2.1.1). Catalysed by transketolase: vfu_B00095, vfu_A03040.
9. D-Fructose 6-phosphate <=> alpha-D-Glucose 6-phosphate. alpha-D-Glucose 6-phosphate <=> D-Fructose 6-phosphate (R13199, EC 5.3.1.9). Catalysed by glucose-6-phosphate isomerase: vfu_A03142, vfu_A03143.
10. alpha-D-Glucose 6-phosphate <=> beta-D-Glucose 6-phosphate (R02739, EC 5.3.1.9). Catalysed by glucose-6-phosphate isomerase: vfu_A03142, vfu_A03143.

Reaction sequence 2
1. beta-D-Glucose 6-phosphate => D-Glucono-1,5-lactone 6-phosphate. Reaction R02736 (vfu_B00575), as in step 1 of reaction sequence 1.
2. D-Glucono-1,5-lactone 6-phosphate => 6-Phospho-D-gluconate. Reaction R02035 (vfu_B00576), as in step 2 of reaction sequence 1.
3. 6-Phospho-D-gluconate => 2-Dehydro-3-deoxy-6-phospho-D-gluconate. 6-Phospho-D-gluconate <=> 2-Dehydro-3-deoxy-6-phospho-D-gluconate + H2O (R02036, EC 4.2.1.12). Catalysed by phosphogluconate dehydratase: vfu_A00533.
4. 2-Dehydro-3-deoxy-6-phospho-D-gluconate <=> D-Glyceraldehyde 3-phosphate + Pyruvate (R05605, EC 4.1.2.14). Catalysed by 2-dehydro-3-deoxyphosphogluconate aldolase / (4S)-4-hydroxy-2-oxoglutarate aldolase: vfu_A00536, vfu_B01230, vfu_A02209.

Reaction sequence 3 (genes listed for only part of it)
1. D-Ribulose 5-phosphate + Formaldehyde <=> D-arabino-Hex-3-ulose 6-phosphate. Reaction R05338. No gene is listed for this step.
2. D-arabino-Hex-3-ulose 6-phosphate <=> D-Fructose 6-phosphate. Reaction R05339. No gene is listed for this step.
3. D-Fructose 6-phosphate => D-Fructose 1,6-bisphosphate. ATP + D-Fructose 6-phosphate <=> ADP + D-Fructose 1,6-bisphosphate (R00756, EC 2.7.1.11). Catalysed by 6-phosphofructokinase 1: vfu_A00576.
4. D-Fructose 1,6-bisphosphate <=> D-Glyceraldehyde 3-phosphate. D-Fructose 1,6-bisphosphate <=> Glycerone phosphate + D-Glyceraldehyde 3-phosphate (R01068, EC 4.1.2.13). Catalysed by fructose-bisphosphate aldolase, class II: vfu_A03035.

Further reactions
D-Ribose 5-phosphate <=> 5-Phospho-alpha-D-ribose 1-diphosphate. ATP + D-Ribose 5-phosphate <=> AMP + 5-Phospho-alpha-D-ribose 1-diphosphate (R01049, EC 2.7.6.1). Catalysed by ribose-phosphate pyrophosphokinase: vfu_A01138.
2-Dehydro-3-deoxy-D-gluconate => 2-Dehydro-3-deoxy-6-phospho-D-gluconate. ATP + 2-Dehydro-3-deoxy-D-gluconate <=> ADP + 2-Dehydro-3-deoxy-6-phospho-D-gluconate (R01541, EC 2.7.1.45). Catalysed by 2-dehydro-3-deoxygluconokinase: vfu_B01231, vfu_A02210.
D-Fructose 1,6-bisphosphate => D-Fructose 6-phosphate. D-Fructose 1,6-bisphosphate + H2O <=> D-Fructose 6-phosphate + Orthophosphate (R00762, EC 3.1.3.11). Catalysed by fructose-1,6-bisphosphatase II: vfu_A00577; fructose-1,6-bisphosphatase I: vfu_A00720.
alpha-D-Glucose 6-phosphate <=> beta-D-Fructose 6-phosphate (R02740, EC 5.3.1.9). Catalysed by glucose-6-phosphate isomerase: vfu_A03142, vfu_A03143.
D-Gluconic acid => 6-Phospho-D-gluconate. ATP + D-Gluconic acid <=> ADP + 6-Phospho-D-gluconate (R01737, EC 2.7.1.12). Catalysed by gluconokinase: vfu_A00534, vfu_A01732.
D-Gluconic acid <=> 2-Keto-D-gluconic acid. D-Gluconic acid + NADP+ <=> 2-Keto-D-gluconic acid + NADPH + H+ (R01739, EC 1.1.1.215). Catalysed by glyoxylate/hydroxypyruvate/2-ketogluconate reductase: vfu_B00592.
D-Ribose <=> D-Ribose 5-phosphate. ATP + D-Ribose <=> ADP + D-Ribose 5-phosphate (R01051, EC 2.7.1.15). Catalysed by ribokinase: vfu_B01199.
alpha-D-Ribose 1-phosphate <=> D-Ribose 5-phosphate (R01057, EC 5.4.2.2, 5.4.2.7). Catalysed by phosphoglucomutase: vfu_A01226; phosphopentomutase: vfu_A02879.
2-Deoxy-D-ribose 1-phosphate <=> 2-Deoxy-D-ribose 5-phosphate (R02749, EC 5.4.2.7). Catalysed by phosphopentomutase: vfu_A02879.
2-Deoxy-D-ribose 5-phosphate <=> D-Glyceraldehyde 3-phosphate. 2-Deoxy-D-ribose 5-phosphate <=> D-Glyceraldehyde 3-phosphate + Acetaldehyde (R01066, EC 4.1.2.4). Catalysed by deoxyribose-phosphate aldolase: vfu_A02881.
Deoxyribose <=> 2-Deoxy-D-ribose 5-phosphate. 2-Deoxy-D-ribose 5-phosphate + ADP <=> Deoxyribose + ATP (R02750, EC 2.7.1.15). Catalysed by ribokinase: vfu_B01199.

Name of this pathway: Pentose phosphate pathway - Vibrio furnissii
KEGG pathway vfu00030
Class: Metabolism > Carbohydrate metabolism

Modules complete in this genome
Pentose phosphate pathway (Pentose phosphate cycle) (M00004)
PRPP biosynthesis, ribose-5P => PRPP (M00005)
Pentose phosphate pathway, oxidative phase, glucose-6P => ribulose-5P (M00006)
Pentose phosphate pathway, non-oxidative phase, fructose-6P => ribose-5P (M00007)
Entner-Doudoroff pathway, glucose-6P => glyceraldehyde-3P + pyruvate (M00008)
Galacturonate degradation, bacteria, galacturonate => pyruvate + glyceraldehyde-3P (M00631)
